AGORA2 Bacteroides uniformis ERR2221138: Glutamate metabolism
Organism: Bacteroides uniformis ERR2221138
7 reactions and 12 genes.

- D-Glutamate <=> L-glutamate in the cytosol. glutamate racemase (EC 5.1.1.3), encoded by ERR2221138.contigs.RAST.CDS.2128.
- ATP + L-glutamate + Ammonium => ADP + L-glutamine + H+ + phosphate in the cytosol. Glutamine Synthetase (EC 6.3.1.2), encoded by (ERR2221138.contigs.RAST.CDS.353 or ERR2221138.contigs.RAST.CDS.3855) or ERR2221138.contigs.RAST.CDS.4128.
- L-glutamine + H2O => L-glutamate + Ammonium in the cytosol. glutaminase (EC 1.4.1.13, 1.4.7.1, 3.5.1.2, 3.5.1.38, 4.3.3.6, 6.3.4.2, 6.3.5.2, 6.3.5.4, 6.3.5.5), encoded by (ERR2221138.contigs.RAST.CDS.702 or ERR2221138.contigs.RAST.CDS.2329) or ERR2221138.contigs.RAST.CDS.1288.
- L-glutamate + H+ => 4-Aminobutanoate + CO2 in the cytosol. Glutamate Decarboxylase (EC 4.1.1.15), encoded by ERR2221138.contigs.RAST.CDS.701.
- L-glutamate + H2O + NAD+ => 2-Oxoglutarate + H+ + NADH + Ammonium in the cytosol. glutamate dehydrogenase (NAD) (EC 1.4.1.4), encoded by ERR2221138.contigs.RAST.CDS.3598 or ERR2221138.contigs.RAST.CDS.3580.
- L-glutamate + H2O + NADP+ <=> 2-Oxoglutarate + H+ + NADPH + Ammonium in the cytosol. glutamate dehydrogenase (NADP) (EC 1.4.1.4), encoded by ERR2221138.contigs.RAST.CDS.3598.
- 2 L-glutamate + NADP+ <=> 2-Oxoglutarate + L-glutamine + H+ + NADPH in the cytosol. L-Glutamate:NADP+ oxidoreductase (transaminating) (EC 1.4.1.13), encoded by ERR2221138.contigs.RAST.CDS.3183 and ERR2221138.contigs.RAST.CDS.3182.

Genes: ERR2221138.contigs.RAST.CDS.353, ERR2221138.contigs.RAST.CDS.3855, ERR2221138.contigs.RAST.CDS.4128, ERR2221138.contigs.RAST.CDS.701, ERR2221138.contigs.RAST.CDS.3598, ERR2221138.contigs.RAST.CDS.3580, ERR2221138.contigs.RAST.CDS.702, ERR2221138.contigs.RAST.CDS.2329, ERR2221138.contigs.RAST.CDS.1288, ERR2221138.contigs.RAST.CDS.3183, ERR2221138.contigs.RAST.CDS.3182, ERR2221138.contigs.RAST.CDS.2128